Organism: Daucus carota
Source: MapMan bin assignment (PLAZA 5.0)

Genes assigned to this bin (1):
- DCAR_002722

MapMan bin: Protein modification > lipidation > glycophosphatidylinositol (GPI) anchor addition > GPI pre-assembly > N-acetylglucosaminyl-phosphatidylinositol de-N-acetylase (PIG-L)
Identifier: 18.3.4.1.2
Parent bin: Protein modification > lipidation > glycophosphatidylinositol (GPI) anchor addition > GPI pre-assembly
